Chorismate biosynthesis in Coprobacillus cateniformis

Class: Metabolic intermediate biosynthesis. Proteins placed by automatic annotation (unreviewed entries).

Sub-pathway: chorismate from D-erythrose 4-phosphate and phosphoenolpyruvate
Step 2 of 7: 3-dehydroquinate synthase (EC 4.2.3.4). Genes: aroB (HMPREF9488_01105, E7G8L7)
  7-phospho-2-dehydro-3-deoxy-D-arabino-heptonate = 3-dehydroquinate + phosphate [RHEA:21968]
Step 3 of 7: 3-dehydroquinate dehydratase (EC 4.2.1.10). Genes: aroD (HMPREF9488_00477, E7G6T9)
  3-dehydroquinate = 3-dehydroshikimate + H2O [RHEA:21096]
Step 4 of 7: shikimate dehydrogenase (NADP(+)) (EC 1.1.1.25). Genes: aroE (HMPREF9488_00133, E7G5U5)
  shikimate + NADP(+) = 3-dehydroshikimate + NADPH + H(+) [RHEA:17737]
Step 5 of 7: shikimate kinase (EC 2.7.1.71). Genes: aroK (HMPREF9488_01109, E7G8M1)
  shikimate + ATP = 3-phosphoshikimate + ADP + H(+) [RHEA:13121]
Step 6 of 7: 3-phosphoshikimate 1-carboxyvinyltransferase (EC 2.5.1.19). Genes: aroA (HMPREF9488_01106, E7G8L8)
  3-phosphoshikimate + phosphoenolpyruvate = 5-O-(1-carboxyvinyl)-3-phosphoshikimate + phosphate [RHEA:21256]
Step 7 of 7: chorismate synthase (EC 4.2.3.5). Genes: aroC (HMPREF9488_01107, E7G8L9)
  5-O-(1-carboxyvinyl)-3-phosphoshikimate = chorismate + phosphate [RHEA:21020]
